A KEGG organism pathway
Organism: Mycolicibacterium celeriflavum (Prokaryotes > Bacteria > Actinomycetota > Mycolicibacterium)
Derived from the reference map by orthology, which does not show that the pathway is active here.

## Reaction sequence 1
1) Pyruvate + Thiamin diphosphate => 2-(alpha-Hydroxyethyl)thiamine diphosphate. Pyruvate + Thiamin diphosphate <=> 2-(alpha-Hydroxyethyl)thiamine diphosphate + CO2 (R00014, EC 1.2.4.1). Catalysed by pyruvate dehydrogenase E1 component: aceE (MCEL_03230).
2) 2-(alpha-Hydroxyethyl)thiamine diphosphate + Enzyme N6-(lipoyl)lysine <=> [Dihydrolipoyllysine-residue acetyltransferase] S-acetyldihydrolipoyllysine + Thiamin diphosphate (R03270, EC 1.2.4.1). Catalysed by pyruvate dehydrogenase E1 component: aceE.
3) [Dihydrolipoyllysine-residue acetyltransferase] S-acetyldihydrolipoyllysine <=> Acetyl-CoA + Enzyme N6-(dihydrolipoyl)lysine. Acetyl-CoA + Enzyme N6-(dihydrolipoyl)lysine <=> CoA + [Dihydrolipoyllysine-residue acetyltransferase] S-acetyldihydrolipoyllysine (R02569, EC 2.3.1.12). Catalysed by pyruvate dehydrogenase E2 component (dihydrolipoyllysine-residue acetyltransferase): MCEL_03880.
- Alternative to steps 1-3: Pyruvate => Acetyl-CoA. Pyruvate + CoA + NAD+ <=> Acetyl-CoA + CO2 + NADH + H+ (R00209, EC 1.2.1.104). Catalysed by pyruvate dehydrogenase E1 component: aceE; dihydrolipoyl dehydrogenase: lpdC (MCEL_27440); pyruvate dehydrogenase E2 component (dihydrolipoyllysine-residue acetyltransferase): MCEL_03880. Alternatively: 2 Reduced ferredoxin + Acetyl-CoA + CO2 + 2 H+ <=> 2 Oxidized ferredoxin + Pyruvate + CoA (R01196, EC 1.2.7.11). Catalysed by 2-oxoglutarate/2-oxoacid ferredoxin oxidoreductase subunit alpha: MCEL_01690; 2-oxoglutarate/2-oxoacid ferredoxin oxidoreductase subunit beta: orB (MCEL_01700).
4) Enzyme N6-(dihydrolipoyl)lysine <=> Enzyme N6-(lipoyl)lysine. Enzyme N6-(dihydrolipoyl)lysine + NAD+ <=> Enzyme N6-(lipoyl)lysine + NADH + H+ (R07618, EC 1.8.1.4). Catalysed by dihydrolipoyl dehydrogenase: lpdC.

## Reaction sequence 2
1) Acetyl-CoA <=> Acetyl phosphate. Acetyl-CoA + Orthophosphate <=> CoA + Acetyl phosphate (R00230, EC 2.3.1.8). Catalysed by phosphate acetyltransferase: pta (MCEL_28320).
2) Acetyl phosphate <=> Acetate. ATP + Acetate <=> ADP + Acetyl phosphate (R00315, EC 2.7.2.1). Catalysed by acetate kinase: ackA (MCEL_28310).

## Reaction sequence 3
1) Phosphoenolpyruvate + CO2 => Oxaloacetate. Orthophosphate + Oxaloacetate <=> H2O + Phosphoenolpyruvate + CO2 (R00345, EC 4.1.1.31). Catalysed by phosphoenolpyruvate carboxylase: ppc (MCEL_11300).
2) Oxaloacetate <=> (S)-Malate. (S)-Malate + NAD+ <=> Oxaloacetate + NADH + H+ (R00342, EC 1.1.1.37). Catalysed by malate dehydrogenase: mdh (MCEL_45560).

## Further reactions
- Phosphoenolpyruvate => Pyruvate. ATP + Pyruvate <=> ADP + Phosphoenolpyruvate (R00200, EC 2.7.1.40). Catalysed by pyruvate kinase: pyk (MCEL_10080).
- Acetyl phosphate => Acetate. Acetyl phosphate + H2O <=> Acetate + Orthophosphate (R00317, EC 3.6.1.7). Catalysed by acylphosphatase: acyP (MCEL_16040).
- Acetate <=> Acetyl adenylate. ATP + Acetate <=> Diphosphate + Acetyl adenylate (R00316, EC 6.2.1.1). Catalysed by acetyl-CoA synthetase: MCEL_36820.
- Acetyl adenylate <=> Acetyl-CoA. Acetyl adenylate + CoA <=> AMP + Acetyl-CoA (R00236, EC 6.2.1.1). Catalysed by acetyl-CoA synthetase: MCEL_36820.
- Acetyl-CoA => Acetoacetyl-CoA. 2 Acetyl-CoA <=> CoA + Acetoacetyl-CoA (R00238, EC 2.3.1.9). Catalysed by acetyl-CoA C-acetyltransferase: MCEL_00350, MCEL_07880, MCEL_17660, MCEL_17790, MCEL_17910, MCEL_29830, MCEL_36070, MCEL_38460, MCEL_40170, MCEL_42130, MCEL_43700, MCEL_46860, atoB (MCEL_47460).
- Acetyl-CoA => (S)-Malate. (S)-Malate + CoA <=> Acetyl-CoA + H2O + Glyoxylate (R00472, EC 2.3.3.9). Catalysed by malate synthase: glcB (MCEL_08250).
- (S)-Malate <=> Pyruvate. (S)-Malate + NAD+ <=> Pyruvate + CO2 + NADH + H+ (R00214, EC 1.1.1.38). Catalysed by malate dehydrogenase (oxaloacetate-decarboxylating): MCEL_45570.
- Pyruvate => Oxaloacetate. ATP + Pyruvate + HCO3- <=> ADP + Orthophosphate + Oxaloacetate (R00344, EC 6.4.1.1). Catalysed by pyruvate carboxylase: pyc (MCEL_16130).
- Pyruvate => Acetate. Pyruvate + Ubiquinone + H2O <=> Acetate + Ubiquinol + CO2 (R03145, EC 1.2.5.1). Catalysed by pyruvate dehydrogenase (quinone): MCEL_41910.
- Acetyl-CoA => Malonyl-CoA. ATP + Acetyl-CoA + HCO3- <=> ADP + Orthophosphate + Malonyl-CoA (R00742, EC 6.4.1.2). Catalysed by acetyl-CoA carboxylase biotin carboxyl carrier protein: MCEL_19860; acetyl-CoA/propionyl-CoA/long-chain acyl-CoA carboxylase, biotin carboxylase, biotin carboxyl carrier protein: MCEL_20540; acetyl-CoA/propionyl-CoA carboxylase carboxyl transferase subunit: accD6 (MCEL_03170).
- Acetyl-CoA => alpha-Isopropylmalate. alpha-Isopropylmalate + CoA <=> Acetyl-CoA + 3-Methyl-2-oxobutanoic acid + H2O (R01213, EC 2.3.3.13). Catalysed by 2-isopropylmalate synthase: leuA (MCEL_35400).
- Phosphoenolpyruvate => Pyruvate. Nucleoside triphosphate + Pyruvate <=> NDP + Phosphoenolpyruvate (R02320, EC 2.7.1.40). Catalysed by pyruvate kinase: pyk.
- Oxaloacetate <=> Phosphoenolpyruvate. GTP + Oxaloacetate <=> GDP + Phosphoenolpyruvate + CO2 (R00431, EC 4.1.1.32). Catalysed by phosphoenolpyruvate carboxykinase (GTP): pckG (MCEL_30250).
- Oxaloacetate <=> Phosphoenolpyruvate. ITP + Oxaloacetate <=> IDP + Phosphoenolpyruvate + CO2 (R00726, EC 4.1.1.32). Catalysed by phosphoenolpyruvate carboxykinase (GTP): pckG.
- (S)-Malate <=> Fumarate. (S)-Malate <=> Fumarate + H2O (R01082, EC 4.2.1.2). Catalysed by fumarate hydratase, class II: fumC (MCEL_43990).
- (S)-Malate <=> Oxaloacetate. (S)-Malate + FAD <=> Oxaloacetate + FADH2 (R01257, EC 1.1.5.4). Catalysed by malate dehydrogenase (quinone): mqo (MCEL_14500).
- (S)-Lactate => Pyruvate. (S)-Lactate + 2 Ferricytochrome c <=> Pyruvate + 2 Ferrocytochrome c + 2 H+ (R00196, EC 1.1.2.3). Catalysed by L-lactate dehydrogenase (cytochrome): lldD2 (MCEL_07800).
- (S)-Lactate => Acetate. (S)-Lactate + Oxygen <=> Acetate + CO2 + H2O (R00319, EC 1.13.12.4). Catalysed by lactate 2-monooxygenase: MCEL_15270.
- Ethanol <=> Acetaldehyde. Ethanol + NADP+ <=> Acetaldehyde + NADPH + H+ (R00746, EC 1.1.1.2). Catalysed by alcohol dehydrogenase (NADP+): adhC2 (MCEL_17090).
- Acetaldehyde <=> Acetyl-CoA. Acetaldehyde + CoA + NAD+ <=> Acetyl-CoA + NADH + H+ (R00228, EC 1.2.1.10). Catalysed by acetaldehyde dehydrogenase: mhpF (MCEL_38270).
- Acetaldehyde <=> Acetate. Acetaldehyde + NAD+ + H2O <=> Acetate + NADH + H+ (R00710, EC 1.2.1.3). Catalysed by aldehyde dehydrogenase (NAD+): MCEL_00320, MCEL_08730, MCEL_15060, MCEL_15700, MCEL_17630, MCEL_30000, MCEL_32900, MCEL_39210, MCEL_41520.
- Acetaldehyde <=> Acetate. Acetaldehyde + NADP+ + H2O <=> Acetate + NADPH + H+ (R00711, EC 1.2.1.-). Catalysed by aldehyde dehydrogenase: MCEL_27480.
- Ethanol <=> Acetaldehyde. Ethanol + NAD+ <=> Acetaldehyde + NADH + H+ (R00754, EC 1.1.1.1). Catalysed by alcohol dehydrogenase: MCEL_28590, MCEL_36060; S-(hydroxymethyl)glutathione dehydrogenase / alcohol dehydrogenase: MCEL_33330, MCEL_39140; alcohol dehydrogenase, propanol-preferring: adhA (MCEL_07930).
- (R)-S-Lactoylglutathione => (R)-Lactate. (R)-S-Lactoylglutathione + H2O <=> Glutathione + (R)-Lactate (R01736, EC 3.1.2.6). Catalysed by hydroxyacylglutathione hydrolase: MCEL_12330.

## Compounds on the reference map, across all species
Pyruvate; Acetyl-CoA; Acetate; Oxaloacetate; Succinate; Formate; Thiamin diphosphate; Phosphoenolpyruvate; Malonyl-CoA; Acetaldehyde; Fumarate; (S)-Malate; (S)-Lactate; Acetyl phosphate; (R)-Lactate; Acetoacetyl-CoA; (S)-Lactaldehyde; Ethanol; Methylglyoxal; (R)-Lactaldehyde; (R)-2-Hydroxybutane-1,2,4-tricarboxylate; (R)-2-Ethylmalate; alpha-Isopropylmalate; Acetylenedicarboxylate; (R)-S-Lactoylglutathione; 2-Hydroxyethylenedicarboxylate; 2-(alpha-Hydroxyethyl)thiamine diphosphate; Acetyl adenylate; 2-Propylmalate; Enzyme N6-(lipoyl)lysine; Enzyme N6-(dihydrolipoyl)lysine; [Dihydrolipoyllysine-residue acetyltransferase] S-acetyldihydrolipoyllysine

Name of this pathway: Pyruvate metabolism - Mycolicibacterium celeriflavum
KEGG pathway mcee00620
Class: Metabolism > Carbohydrate metabolism

## Modules complete in this genome
- Phosphate acetyltransferase-acetate kinase pathway, acetyl-CoA => acetate (M00579)
- CAM (Crassulacean acid metabolism), dark (M00168)
- Pyruvate oxidation, pyruvate => acetyl-CoA (M00307)

## Related pathways
- Glycolysis / Gluconeogenesis; Citrate cycle (TCA cycle); Fatty acid biosynthesis; Alanine, aspartate and glutamate metabolism; Glycine, serine and threonine metabolism; Valine, leucine and isoleucine biosynthesis; Lysine biosynthesis; Glyoxylate and dicarboxylate metabolism; Propanoate metabolism; Butanoate metabolism; Nicotinate and nicotinamide metabolism; Biosynthesis of enediyne antibiotics
